MapMan bin: Cell division > peroxisome de novo formation > chaperone component PEX19
Species: Solanum lycopersicum
Database: MapMan bin assignment (MapMan store resource 539)
Identifier: 13.7.1
Parent bin: Cell division > peroxisome de novo formation

Genes assigned to this bin (1):
- LOC101252997 (peroxisome biogenesis protein 19-2)
